Organism: Homo sapiens

Predicted complexes listed under this subunit:
- PCDHB16, [this subunit], PCDHB6 [hu.MAP2]
- PCDHB16, [this subunit], PCDHB7, PCDHB6, PCDHB12 [hu.MAP2]
- C2CD2L, PCDHB8, [this subunit], PCDHB9, PCDHB5, PCDHB3 [hu.MAP3]
- TMEM97, PCDHB8, [this subunit], PCDHB9, PCDHB4, PCDHB3 [hu.MAP3]

Subunit: PCDHB10